Protein biosynthesis > organelle machinery > mitochondrial ribosome biogenesis > large ribosomal subunit proteome > component mL104
Manihot esculenta, MapMan bin assignment (MapMan store resource 540)

Identifier: 17.6.1.2.40
Parent bin: Protein biosynthesis > organelle machinery > mitochondrial ribosome biogenesis > large ribosomal subunit proteome

Genes assigned to this bin (2):
- LOC110617752 (pentatricopeptide repeat-containing protein PNM1, mitochondrial)
- LOC110631155 (pentatricopeptide repeat-containing protein At5g61370, mitochondrial)
